A KEGG organism pathway
Organism: Thamnophis sirtalis (common garter snake) (Eukaryotes > Animals > Reptiles > Squamata)
The steps and any description are KEGG's general ones. This genome's genes are matched to them by orthology.
Only part of this genome's gene assignments is listed here.

Reaction sequence 1 (genes listed for only part of it):
1. D-Glucose 1-phosphate => UDP-glucose. UTP + D-Glucose 1-phosphate <=> Diphosphate + UDP-glucose (R00289, EC 2.7.7.9). Catalysed by UTP--glucose-1-phosphate uridylyltransferase: UGP2 (106541541).
2. UDP-glucose => Amylose. UDP-glucose + Amylose <=> UDP + Amylose (R00292, EC 2.4.1.11). Catalysed by glycogen synthase: GYS1 (106538722), GYS2 (106556283); glycogenin: GYG2 (106548843), GYG1 (106551886).
3. From the substrate of step 1: D-Glucose 1-phosphate => ADP-glucose. Reaction R00948.
4. ADP-glucose => Amylose. Reaction R02421.
5. Amylose <=> Starch (R02110, EC 2.4.1.18). Catalysed by 1,4-alpha-glucan branching enzyme: GBE1 (106539261).

Reaction sequence 2:
1. Starch => D-Glucose 1-phosphate. Starch + Orthophosphate <=> Amylose + D-Glucose 1-phosphate (R02111, EC 2.4.1.1). Catalysed by glycogen phosphorylase: PYGM (106542672), PYGB (106550163); glycogen debranching enzyme: AGL (106539927).
2. D-Glucose 1-phosphate <=> D-Glucose 6-phosphate (R08639, EC 5.4.2.2). Catalysed by phosphoglucomutase: PGM1 (106546379).

Further reactions:
* D-Glucose => D-Glucose 6-phosphate. ATP + D-Glucose <=> ADP + D-Glucose 6-phosphate (R00299, EC 2.7.1.1, 2.7.1.2). Catalysed by hexokinase: 106539501, 106541043, HK3 (106549297), HKDC1 (106551319), HK1 (106551888); glucokinase: GCK (106547695).
* D-Glucose 6-phosphate => D-Glucose. D-Glucose 6-phosphate + H2O <=> D-Glucose + Orthophosphate (R00303, EC 3.1.3.9). Catalysed by glucose-6-phosphatase: 106540287, 106540289, G6PC3 (106552367).
* alpha,alpha-Trehalose => D-Glucose. alpha,alpha-Trehalose + H2O <=> 2 D-Glucose (R00010, EC 3.2.1.28). Catalysed by alpha,alpha-trehalase: TREH (106540652).
* D-Glucose 6-phosphate <=> D-Fructose 6-phosphate (R00771, EC 5.3.1.9). Catalysed by glucose-6-phosphate isomerase: GPI (106557345).
* D-Glucose 1-phosphate => alpha-D-Glucose 1,6-bisphosphate. 3-Phospho-D-glyceroyl phosphate + D-Glucose 1-phosphate <=> 3-Phospho-D-glycerate + alpha-D-Glucose 1,6-bisphosphate (R01660, EC 2.7.1.106). Catalysed by glucose-1,6-bisphosphate synthase: PGM2L1 (106546384).
* Cellobiose => D-Glucose. Cellobiose + H2O <=> 2 D-Glucose (R00306, EC 3.2.1.21). Catalysed by beta-glucosidase: 106545539.
* Cellodextrin => Cellobiose + D-Glucose. Cellodextrin + (n-2) H2O <=> (n-2) D-Glucose + Cellobiose (R02887, EC 3.2.1.21). Catalysed by beta-glucosidase: 106545539.
* Starch => D-Glucose. Starch + H2O <=> D-Glucose + Starch (R01790, EC 3.2.1.3). Catalysed by maltase-glucoamylase: SI (106544207).
* Maltose => D-Glucose. Maltose + H2O <=> 2 D-Glucose (R00028, EC 3.2.1.20). Catalysed by maltase-glucoamylase: SI; lysosomal alpha-glucosidase: 106544831, GAA (106553676); neutral alpha-glucosidase C: GANC (106547744).
* Dextrin => D-Glucose. Dextrin + H2O <=> D-Glucose + Dextrin (R01791, EC 3.2.1.3). Catalysed by maltase-glucoamylase: SI.
* UDP-glucose => D-Glucose 1-phosphate. UDP-glucose + H2O <=> UMP + D-Glucose 1-phosphate (R00287, EC 3.6.1.9). Catalysed by ectonucleotide pyrophosphatase/phosphodiesterase family member 1/3: ENPP3 (106538434), 106544191.
* Sucrose => D-Glucose + D-Fructose. Sucrose + H2O <=> D-Fructose + D-Glucose (R00801, EC 3.2.1.20). Catalysed by maltase-glucoamylase: SI; lysosomal alpha-glucosidase: 106544831, GAA; neutral alpha-glucosidase C: GANC.
* D-Fructose => D-Fructose 6-phosphate. ATP + D-Fructose <=> ADP + D-Fructose 6-phosphate (R00760, EC 2.7.1.1). Catalysed by hexokinase: 106539501, 106541043, HK3, HKDC1, HK1.
* beta-D-Glucoside => D-Glucose. beta-D-Glucoside + H2O <=> D-Glucose + ROH (R03527, EC 3.2.1.21). Catalysed by beta-glucosidase: 106545539.

Other genes on the map:
* PGM2 (106554452): phosphoglucomutase-2 [K15779; EC 5.4.2.2, 5.4.2.7]

Name of this pathway: Starch and sucrose metabolism - Thamnophis sirtalis (common garter snake)
KEGG pathway tsr00500
Class: Metabolism > Carbohydrate metabolism

Modules complete in this genome:
* Glycogen degradation, glycogen => glucose-6P (M00855)
* Glycogen biosynthesis, glucose-1P => glycogen/starch (M00854)
